Organism: Spirodela polyrhiza
Source: MapMan bin assignment (MapMan store resource 545)

Calcium-dependent activator (1):
spipo8g0050400

Protein kinase (2):
spipo0g0024000, spipo27g0021300

Calcium-dependent regulatory protein (1):
spipo21g0025000

MapMan bin: External stimuli response > salinity > SOS (Salt Overly Sensitive) signalling pathway > SOS3-SOS2 signalling
Identifier: 26.6.1.1
Parent bin: External stimuli response > salinity > SOS (Salt Overly Sensitive) signalling pathway
Child terms with annotated genes: External stimuli response > salinity > SOS (Salt Overly Sensitive) signalling pathway > SOS3-SOS2 signalling > calcium-dependent SOS2 activator (SOS3) (1); External stimuli response > salinity > SOS (Salt Overly Sensitive) signalling pathway > SOS3-SOS2 signalling > protein kinase (SOS2) (2); External stimuli response > salinity > SOS (Salt Overly Sensitive) signalling pathway > SOS3-SOS2 signalling > calcium-dependent regulatory protein (SCaBP8/CBL10) (1)
